Organism: Leuconostoc litchii. Proteins placed by automatic annotation (unreviewed entries).

Sub-pathway: UMP from uracil
Step 1 of 1: uracil phosphoribosyltransferase (EC 2.4.2.9). Genes: upp (ESZ47_00490, A0A6P2CNT9)
  UMP + diphosphate = 5-phospho-alpha-D-ribose 1-diphosphate + uracil [RHEA:13017]

Pathway: UMP biosynthesis via salvage pathway (pyrimidine metabolism) in Leuconostoc litchii.
